A KEGG organism pathway
Organism: Tessaracoccus flavescens (Prokaryotes > Bacteria > Actinomycetota > Tessaracoccus)
Derived from the reference map by orthology, which does not show that the pathway is active here.

Interactions and regulation (reference wiring, genes placed by orthology)
* BW733_15990 [iscS] activates BW733_15425 [TST].
* BW733_04150 [moaD] binds BW733_04105 [moeZR].
* BW733_04150 [moaD] activates BW733_04110 [MOCS2B].
* BW733_15990 [iscS] activates BW733_04105 [moeZR].

Genes
* BW733_15990: class V aminotransferase [K04487; EC 2.8.1.7]
* BW733_15425: sulfurtransferase [K01011; EC 2.8.1.1, 2.8.1.2]
* BW733_16000: tRNA 2-thiouridine(34) synthase MnmA [K00566; EC 2.8.1.13]
* BW733_04110: molybdenum cofactor biosynthesis protein MoaE [K03635; EC 2.8.1.12]
* BW733_04155: cyclic pyranopterin phosphate synthase [K03639; EC 4.1.99.22]
* BW733_04150: hypothetical protein [K03636]
* BW733_04105: hypothetical protein [K21147; EC 2.7.7.80, 2.7.7.-, 2.8.1.11, 2.8.1.-]
* BW733_04095: molybdenum cofactor biosynthesis protein C [K03637; EC 4.6.1.17]

The pathway described above: Sulfur relay system - Tessaracoccus flavescens
KEGG pathway tfa04122
Class: Genetic Information Processing > Folding, sorting and degradation
